Phagosome in Brettanomyces bruxellensis
Subsystem of Dekkera_bruxellensis (Yeast-Species-GEMs, originalModels), a genome-scale metabolic model of Brettanomyces bruxellensis. It holds 16 reactions and 3 genes.

reaction | equation | compartment | EC | gene rule | PMID
phosphatidylinositol 3-kinase (1-16:0, 2-16:1), vacuolar membrane | 1-phosphatidyl-1D-myo-inositol (1-16:0, 2-16:1) + ATP -> H+ + ADP + 1-phosphatidyl-1D-myo-inositol 3-phosphate (1-16:0, 2-16:1) | vacuolar membrane | 2.7.1.137, 2.7.11.1 | VPS15 and VPS34 | -
PI 3-P 5-kinase (1-16:0, 2-16:1), vacuolar membrane | ATP + 1-phosphatidyl-1D-myo-inositol 3-phosphate (1-16:0, 2-16:1) -> H+ + ADP + 1-phosphatidyl-1D-myo-inositol 3,5-bisphosphate (1-16:0, 2-16:1) | vacuolar membrane | 2.7.1.150 | FAB1 | -
phosphatidylinositol 3-kinase (1-16:1, 2-16:1), vacuolar membrane | ATP + 1-phosphatidyl-1D-myo-inositol (1-16:1, 2-16:1) -> H+ + ADP + 1-phosphatidyl-1D-myo-inositol 3-phosphate (1-16:1, 2-16:1) | vacuolar membrane | 2.7.1.137, 2.7.11.1 | VPS15 and VPS34 | -
PI 3-P 5-kinase (1-16:1, 2-16:1), vacuolar membrane | ATP + 1-phosphatidyl-1D-myo-inositol 3-phosphate (1-16:1, 2-16:1) -> H+ + ADP + 1-phosphatidyl-1D-myo-inositol 3,5-bisphosphate (1-16:1, 2-16:1) | vacuolar membrane | 2.7.1.150 | FAB1 | -
phosphatidylinositol 3-kinase (1-18:0, 2-16:1), vacuolar membrane | ATP + 1-phosphatidyl-1D-myo-inositol (1-18:0, 2-16:1) -> H+ + ADP + 1-phosphatidyl-1D-myo-inositol 3-phosphate (1-18:0, 2-16:1) | vacuolar membrane | 2.7.1.137, 2.7.11.1 | VPS15 and VPS34 | -
PI 3-P 5-kinase (1-18:0, 2-16:1), vacuolar membrane | ATP + 1-phosphatidyl-1D-myo-inositol 3-phosphate (1-18:0, 2-16:1) -> H+ + ADP + 1-phosphatidyl-1D-myo-inositol 3,5-bisphosphate (1-18:0, 2-16:1) | vacuolar membrane | 2.7.1.150 | FAB1 | -
phosphatidylinositol 3-kinase (1-18:1, 2-16:1), vacuolar membrane | ATP + 1-phosphatidyl-1D-myo-inositol (1-18:1, 2-16:1) -> H+ + ADP + 1-phosphatidyl-1D-myo-inositol 3-phosphate (1-18:1, 2-16:1) | vacuolar membrane | 2.7.1.137, 2.7.11.1 | VPS15 and VPS34 | -
PI 3-P 5-kinase (1-18:1, 2-16:1), vacuolar membrane | ATP + 1-phosphatidyl-1D-myo-inositol 3-phosphate (1-18:1, 2-16:1) -> H+ + ADP + 1-phosphatidyl-1D-myo-inositol 3,5-bisphosphate (1-18:1, 2-16:1) | vacuolar membrane | 2.7.1.150 | FAB1 | -
phosphatidylinositol 3-kinase (1-16:0, 2-18:1), vacuolar membrane | ATP + 1-phosphatidyl-1D-myo-inositol (1-16:0, 2-18:1) -> H+ + ADP + 1-phosphatidyl-1D-myo-inositol 3-phosphate (1-16:0, 2-18:1) | vacuolar membrane | 2.7.1.137, 2.7.11.1 | VPS15 and VPS34 | -
PI 3-P 5-kinase (1-16:0, 2-18:1), vacuolar membrane | ATP + 1-phosphatidyl-1D-myo-inositol 3-phosphate (1-16:0, 2-18:1) -> H+ + ADP + 1-phosphatidyl-1D-myo-inositol 3,5-bisphosphate (1-16:0, 2-18:1) | vacuolar membrane | 2.7.1.150 | FAB1 | -
phosphatidylinositol 3-kinase (1-16:1, 2-18:1), vacuolar membrane | ATP + 1-phosphatidyl-1D-myo-inositol (1-16:1, 2-18:1) -> H+ + ADP + 1-phosphatidyl-1D-myo-inositol 3-phosphate (1-16:1, 2-18:1) | vacuolar membrane | 2.7.1.137, 2.7.11.1 | VPS15 and VPS34 | -
PI 3-P 5-kinase (1-16:1, 2-18:1), vacuolar membrane | ATP + 1-phosphatidyl-1D-myo-inositol 3-phosphate (1-16:1, 2-18:1) -> H+ + ADP + 1-phosphatidyl-1D-myo-inositol 3,5-bisphosphate (1-16:1, 2-18:1) | vacuolar membrane | 2.7.1.150 | FAB1 | -
phosphatidylinositol 3-kinase (1-18:0, 2-18:1), vacuolar membrane | ATP + 1-phosphatidyl-1D-myo-inositol (1-18:0, 2-18:1) -> H+ + ADP + 1-phosphatidyl-1D-myo-inositol 3-phosphate (1-18:0, 2-18:1) | vacuolar membrane | 2.7.1.137, 2.7.11.1 | VPS15 and VPS34 | -
PI 3-P 5-kinase (1-18:0, 2-18:1), vacuolar membrane | ATP + 1-phosphatidyl-1D-myo-inositol 3-phosphate (1-18:0, 2-18:1) -> H+ + ADP + 1-phosphatidyl-1D-myo-inositol 3,5-bisphosphate (1-18:0, 2-18:1) | vacuolar membrane | 2.7.1.150 | FAB1 | -
phosphatidylinositol 3-kinase (1-18:1, 2-18:1), vacuolar membrane | ATP + 1-phosphatidyl-1D-myo-inositol (1-18:1, 2-18:1) -> H+ + ADP + 1-phosphatidyl-1D-myo-inositol 3-phosphate (1-18:1, 2-18:1) | vacuolar membrane | 2.7.1.137, 2.7.11.1 | VPS15 and VPS34 | -
PI 3-P 5-kinase (1-18:1, 2-18:1), vacuolar membrane | ATP + 1-phosphatidyl-1D-myo-inositol 3-phosphate (1-18:1, 2-18:1) -> H+ + ADP + 1-phosphatidyl-1D-myo-inositol 3,5-bisphosphate (1-18:1, 2-18:1) | vacuolar membrane | 2.7.1.150 | FAB1 | -